DNA damage response > homologous recombination repair (HR) > BRCC regulatory holo-complex > BRCA1-A deubiquitination complex
Solanum tuberosum, MapMan bin assignment (Mercator4 v7, UniTato)

Identifier: 13.4.2.2
Parent bin: DNA damage response > homologous recombination repair (HR) > BRCC regulatory holo-complex
Child terms with annotated genes: DNA damage response > homologous recombination repair (HR) > BRCC regulatory holo-complex > BRCA1-A deubiquitination complex > protease component *(BRCC36) (1); DNA damage response > homologous recombination repair (HR) > BRCC regulatory holo-complex > BRCA1-A deubiquitination complex > component *(ABRAXAS) (1); DNA damage response > homologous recombination repair (HR) > BRCC regulatory holo-complex > BRCA1-A deubiquitination complex > component *(NBA1) (1)

DNA damage response > homologous recombination repair (HR) > BRCC regulatory holo-complex > BRCA1-A deubiquitination complex > protease component *(BRCC36) (1):
Soltu.DM.06G023690

DNA damage response > homologous recombination repair (HR) > BRCC regulatory holo-complex > BRCA1-A deubiquitination complex > component *(ABRAXAS) (1):
- Soltu.DM.09G009280

DNA damage response > homologous recombination repair (HR) > BRCC regulatory holo-complex > BRCA1-A deubiquitination complex > component *(NBA1) (1):
- Soltu.DM.12G004440
